# Selenocompound metabolism - Blautia luti
KEGG pathway blui00450
Organism: Blautia luti (Prokaryotes > Bacteria > Clostridia > Blautia)
The steps and any description are KEGG's general ones. This genome's genes are matched to them by orthology.
Only part of this genome's gene assignments is listed here.
Class: Metabolism > Metabolism of other amino acids

[Reactions]
Hydrogen selenide => Selenophosphoric acid. ATP + Hydrogen selenide + H2O <=> AMP + Selenophosphoric acid + Orthophosphate (R03595, EC 2.7.9.3). Catalysed by selenide, water dikinase: selD (Blut17040_10050).
Selenate => Adenylyl selenate. ATP + Selenate <=> Diphosphate + Adenylyl selenate (R04929, EC 2.7.7.4). Catalysed by bifunctional enzyme CysN/CysC: Blut17040_30560; sulfate adenylyltransferase subunit 2: cysD (Blut17040_30570).
L-Selenocystathionine => Selenohomocysteine. L-Selenocystathionine + H2O <=> Selenohomocysteine + Ammonia + Pyruvate (R04941, EC 4.4.1.13). Catalysed by cysteine-S-conjugate beta-lyase: Blut17040_00810.
Selenohomocysteine => L-Selenomethionine. Selenohomocysteine + 5-Methyltetrahydropteroyltri-L-glutamate <=> L-Selenomethionine + Tetrahydropteroyltri-L-glutamate (R09365, EC 2.1.1.13). Catalysed by 5-methyltetrahydrofolate--homocysteine methyltransferase: Blut17040_20370.
L-Selenomethionine => Selenomethionyl-tRNA(Met). ATP + L-Selenomethionine + tRNA(Met) <=> AMP + Diphosphate + Selenomethionyl-tRNA(Met) (R04773, EC 6.1.1.10). Catalysed by methionyl-tRNA synthetase: metG (Blut17040_32240).
Selenate => Selenite. Selenite + H2O + Ferricytochrome c <=> Selenate + Ferrocytochrome c (R07229, EC 1.97.1.9). Catalysed by putative selenate reductase: ygfK (Blut17040_19720).
Selenite => Hydrogen selenide. Hydrogen selenide + 3 NADP+ + 3 H2O <=> Selenite + 3 NADPH + 5 H+ (R03596, EC 1.8.1.9). Catalysed by thioredoxin reductase (NADPH): Blut17040_07430, trxB_1 (Blut17040_10830), trxB_2 (Blut17040_32150), trxB_3 (Blut17040_33720).
Methylselenic acid => Methaneselenol. 2 NADPH + 2 H+ + Methylselenic acid <=> 2 NADP+ + 2 H2O + Methaneselenol (R09372, EC 1.8.1.9). Catalysed by thioredoxin reductase (NADPH): Blut17040_07430, trxB_1, trxB_2, trxB_3.
